# TAFA2
Organism: Canis lupus familiaris

Receptors in cell-cell communication lists:
1. ADGRL1: listed by ConnectomeDB2025; inferred from the human pair; PMID 37944639
2. NRXN1: listed by ConnectomeDB2025; inferred from the human pair; PMID 32706374
3. RNF167: listed by ConnectomeDB2025; inferred from the human pair; PMID 36178190